Pathway: Steroid degradation - Flammeovirga sp. MY04
KEGG pathway flm00984
Organism: Flammeovirga sp. MY04 (Prokaryotes > Bacteria > Bacteroidota > Flammeovirga)
Genes are placed on KEGG's reference pathway by orthology. The organism may not use every step.
Class: Metabolism > Xenobiotics biodegradation and metabolism

[Reactions]
Cholesterol => Cholest-4-en-3-one. Cholesterol + Oxygen <=> Cholest-4-en-3-one + Hydrogen peroxide (R01459, EC 1.1.3.6). Catalysed by cholesterol oxidase: MY04_1104.
3-[(3aS,4S,5R,7aS)-5-Hydroxy-7a-methyl-1-oxooctahydro-1H-inden-4-yl]-3-oxopropanoyl-CoA => Acetyl-CoA + (3aS,4S,5R,7aS)-5-Hydroxy-7a-methyl-1-oxooctahydro-1H-indene-4-carboxyl-CoA. 3-[(3aS,4S,5R,7aS)-5-Hydroxy-7a-methyl-1-oxooctahydro-1H-inden-4-yl]-3-oxopropanoyl-CoA + CoA <=> (3aS,4S,5R,7aS)-5-Hydroxy-7a-methyl-1-oxooctahydro-1H-indene-4-carboxyl-CoA + Acetyl-CoA (R13479, EC 2.3.1.16). Catalysed by acetyl-CoA acyltransferase: MY04_2812.
9-Carboxy-6-methyl-3,7-dioxononanoyl-CoA => Acetyl-CoA + 7-Carboxy-4-methyl-5-oxoheptanoyl-CoA. 9-Carboxy-6-methyl-3,7-dioxononanoyl-CoA + CoA <=> 7-Carboxy-4-methyl-5-oxoheptanoyl-CoA + Acetyl-CoA (R13483, EC 2.3.1.16). Catalysed by acetyl-CoA acyltransferase: MY04_2812.
3,24-Dioxocholest-4-en-26-oyl-CoA => Propanoyl-CoA + 3-Oxochol-4-en-24-oyl-CoA. 3,24-Dioxocholest-4-en-26-oyl-CoA + CoA <=> 3-Oxochol-4-en-24-oyl-CoA + Propanoyl-CoA (R13467, EC 2.3.1.16). Catalysed by acetyl-CoA acyltransferase: MY04_2812.
3,22-Dioxochol-4-en-24-oyl-CoA => Acetyl-CoA + 3-Oxopregnene-20-carboxyl-CoA. 3,22-Dioxochol-4-en-24-oyl-CoA + CoA <=> 3-Oxopregnene-20-carboxyl-CoA + Acetyl-CoA (R13471, EC 2.3.1.16). Catalysed by acetyl-CoA acyltransferase: MY04_2812.
